Organism: Secale cereale
Source: MapMan bin assignment (PLAZA 5.0)

Genes assigned to this bin (2):
- GWHGASIY025998
- GWHGASIY039501

MapMan bin: Cellular respiration > tricarboxylic acid cycle > succinate dehydrogenase complex > components > iron-sulphur component SDH2
Identifier: 2.3.6.1.2
Parent bin: Cellular respiration > tricarboxylic acid cycle > succinate dehydrogenase complex > components
